# Protein translocation > nucleus > nucleocytoplasmic transport > nuclear pore complex (NPC) > outer ring > scaffold nucleoporin (RAE1)

Organism: Zea mays
Source: MapMan bin assignment (PLAZA 5.0)

Genes assigned to this bin (2):
- LOC100283675 (rae1-like protein)
- LOC100286267 (rae1-like protein)

Identifier: 23.5.1.1.1.9
Parent bin: Protein translocation > nucleus > nucleocytoplasmic transport > nuclear pore complex (NPC) > outer ring
